Molybdopterin biosynthesis in Massilia oculi

Class: Cofactor biosynthesis. Proteins placed by automatic annotation (unreviewed entries).

Member: molybdopterin synthase (EC 2.8.1.12). Genes: DIR46_22500 (A0A2S2DNN0)
  2 [molybdopterin-synthase sulfur-carrier protein]-C-terminal-Gly-aminoethanethioate + cyclic pyranopterin phosphate + H2O = molybdopterin + 2 [molybdopterin-synthase sulfur-carrier protein]-C-terminal Gly-Gly + 2 H(+) [RHEA:26333]
Member: molybdopterin adenylyltransferase (EC 2.7.7.75). Genes: DIR46_16760 (A0A2S2DKK8)
  molybdopterin + ATP + H(+) = adenylyl-molybdopterin + diphosphate [RHEA:31331]
Member: molybdopterin molybdotransferase (EC 2.10.1.1). Genes: DIR46_01260 (A0A2S2DEC3)
  adenylyl-molybdopterin + molybdate = Mo-molybdopterin + AMP + H(+) [RHEA:35047]
Member: molybdopterin molybdotransferase (EC 2.10.1.1); molybdenum cofactor guanylyltransferase (EC 2.7.7.77). Genes: mobA (DIR46_19090, A0A2S2DLX2)
  adenylyl-molybdopterin + molybdate = Mo-molybdopterin + AMP + H(+) [RHEA:35047]
  Mo-molybdopterin + GTP + H(+) = Mo-molybdopterin guanine dinucleotide + diphosphate [RHEA:34243]
Member: GTP 3',8-cyclase (EC 4.1.99.22). Genes: moaA (DIR46_19095, A0A2S2DLY6)
  GTP + AH2 + S-adenosyl-L-methionine = (8S)-3',8-cyclo-7,8-dihydroguanosine 5'-triphosphate + 5'-deoxyadenosine + L-methionine + A + H(+) [RHEA:49576]
Member: cyclic pyranopterin monophosphate synthase (EC 4.6.1.17). Genes: moaC (DIR46_16145, A0A2S2DKD8)
  (8S)-3',8-cyclo-7,8-dihydroguanosine 5'-triphosphate = cyclic pyranopterin phosphate + diphosphate [RHEA:49580]
